Organism: Oryza alta
Source: MapMan bin assignment (PLAZA 5.0)

Component NdhL (2):
GWHGAZTO097742, GWHGAZTO051302

Component NdhM (2):
GWHGAZTO030689, GWHGAZTO080339

Component NdhN (2):
GWHGAZTO006292, GWHGAZTO058630

Component NdhO (2):
GWHGAZTO007046, GWHGAZTO059373

MapMan bin: Photosynthesis > photophosphorylation > chlororespiration > NADH dehydrogenase-like (NDH) complex > subcomplex A
Identifier: 1.1.8.1.2
Parent bin: Photosynthesis > photophosphorylation > chlororespiration > NADH dehydrogenase-like (NDH) complex
Child terms with annotated genes: Photosynthesis > photophosphorylation > chlororespiration > NADH dehydrogenase-like (NDH) complex > subcomplex A > component NdhL (2); Photosynthesis > photophosphorylation > chlororespiration > NADH dehydrogenase-like (NDH) complex > subcomplex A > component NdhM (2); Photosynthesis > photophosphorylation > chlororespiration > NADH dehydrogenase-like (NDH) complex > subcomplex A > component NdhN (2); Photosynthesis > photophosphorylation > chlororespiration > NADH dehydrogenase-like (NDH) complex > subcomplex A > component NdhO (2)
